A KEGG organism pathway
Organism: Gadus morhua (Atlantic cod) (Eukaryotes > Animals > Fishes > other Teleostei)
Derived from the reference map by orthology, which does not show that the pathway is active here.

Interactions and regulation (reference wiring, genes placed by orthology)
Key: -> activation, -| inhibition, => induced expression, =| repressed expression, --- binding, -+- dissociation, ..> indirect effect, -/- lost interaction, ... state change.
amfr -> the complex of uba52/rps27a/ubb + mfn1b group (mfn1b, mfn2, rhot1a, rhot1b, rhot2, fkbp16, fkbp8, tomm70, 115548978 [MFN1]) (ubiquitination)
smurf1/smurf2 -> the complex of uba52/rps27a/ubb + mfn1b group (ubiquitination)
traf2b/115542489 [TRAF2]/115554517 [TRAF2] -> the complex of uba52/rps27a/ubb + mfn1b group (ubiquitination)
ambra1b -> pink1; huwe1
pink1 -> bcl2l1/115556694 [BCL2L1] (phosphorylation)
bcl2l1/115556694 [BCL2L1] -| pgam5
pgam5 -| fundc1/115532853 [FUNDC1] (dephosphorylation)
fundc1/115532853 [FUNDC1] --- gabarapb group (gabarapb, gabarapl2, map1lc3c, map1lc3b, map1lc3cl, map1lc3a, zgc:92606, 115558968 [GABARAP])
huwe1 -> the complex of uba52/rps27a/ubb + mfn1b group (ubiquitination)
the complex of pink1 + si:dkey-71l1.1 + tomm70 + tomm20b + tomm7 -> siah1; arih1; becn1
the complex of pink1 + si:dkey-71l1.1 + tomm70 + tomm20b + tomm7 -> prkn (phosphorylation)
arih1 -> the complex of uba52/rps27a/ubb + mfn1b group (ubiquitination)
siah1 -> the complex of uba52/rps27a/ubb + mfn1b group (ubiquitination)
prkn -> the complex of uba52/rps27a/ubb + mfn1b group (ubiquitination)
prkn -| mfn2
tbk1 -> sqstm1; calcoco2; optn (phosphorylation)
calcoco2 --- gabarapb group
sqstm1 --- gabarapb group
optn --- gabarapb group
usp8 -> prkn
usp15 -| mfn1b group
mfn1b group --- tax1bp1a/tax1bp1b; sqstm1; calcoco2; optn; nbr1b/115530765 [NBR1]
tax1bp1a/tax1bp1b --- gabarapb group
nbr1b/115530765 [NBR1] --- gabarapb group
usp30 -| mfn1b group
csnk2b/115542434 [CSNK2A] -| fundc1/115532853 [FUNDC1] (phosphorylation)
src -| fundc1/115532853 [FUNDC1] (phosphorylation)
ulk1b/ulk1a -> fundc1/115532853 [FUNDC1]; bnip4/zgc:73226; bnip3lb/bnip3la (phosphorylation)
bnip3lb/bnip3la --- gabarapb group
bnip4/zgc:73226 --- gabarapb group
eif2ak3 -> eif2s1b (phosphorylation)
eif2s1b -> atf4a
atf4a => prkn
kras group (kras, mras, rras2, rras, 115550554 [HRAS], zgc:55558) -> epas1a/hif1aa/hif1al (indirect effect)
epas1a/hif1aa/hif1al => bnip4/zgc:73226; bnip3lb/bnip3la
e2f1 => bnip4/zgc:73226
rela =| bnip4/zgc:73226
fkbp16/fkbp8 --- gabarapb group
phb2a --- gabarapb group
nlrx1 --- gabarapb group
mtx3/mtx2/115545918 [MTX] --- gabarapb group
sp1 => bnip3lb/bnip3la
tp53 => bnip3lb/bnip3la
rabgef1 group (rabgef1, rabgef1l, 115538911 [RABGEF1], 115548471 [RABGEF1]) -> rab5ab group (rab5ab, rab5b, rab5c, 115535339 [RAB5A], 115531050 [RAB5C])
the complex of mon1a/mon1bb + ccz1 -> 115556538 [RAB7A]/si:dkey-13a21.4/115557352 [RAB7A]
tbc1d15/tbc1d17/si:dkey-238d18.4 -> 115556538 [RAB7A]/si:dkey-13a21.4/115557352 [RAB7A]

Genes
115550554: GTPase HRas [K02833]
uba52 (115555807): ubiquitin-large subunit ribosomal protein L40e [K02927]
rps27a (115559728): ubiquitin-small subunit ribosomal protein S27Ae [K02977]
115542434: casein kinase II subunit alpha isoform X1 [K03097; EC 2.7.11.1]
csnk2b (115535910): casein kinase II subunit beta [K03115]
115542489: TNF receptor-associated factor 2-like [K03173; EC 2.3.2.27]
traf2b (115543025): TNF receptor-associated factor 2-like [K03173; EC 2.3.2.27]
115554517: TNF receptor-associated factor 2-like [K03173; EC 2.3.2.27]
eif2s1b (115533968): (RefSeq) eukaryotic translation initiation factor 2 subunit 1 [K03237]
atf4a (115540178): cyclic AMP-dependent transcription factor ATF-4-like [K04374]
mapk8a (115559531): mitogen-activated protein kinase 8-like isoform X1 [K04440; EC 2.7.11.24]
tp53 (115529448): tumor protein p53 [K04451]
siah1 (115550858): E3 ubiquitin-protein ligase SIAH1 [K04506; EC 2.3.2.27]
prkn (115559445): (RefSeq) E3 ubiquitin-protein ligase parkin [K04556; EC 2.3.2.31]
bcl2l1 (115551389): Bcl-2-like 1 (apoptosis regulator Bcl-X) [K04570]
115556694: Bcl-2-like 1 (apoptosis regulator Bcl-X) [K04570]
smurf1 (115538764): (RefSeq) E3 ubiquitin-protein ligase SMURF1 isoform X1 [K04678; EC 2.3.2.26]
smurf2 (115560469): (RefSeq) E3 ubiquitin-protein ligase SMURF2 isoform X1 [K04678; EC 2.3.2.26]
sp1 (115557287): transcription factor Sp1 [K04684]
rela (115529748): transcription factor p65 [K04735]
tbk1 (115541435): (RefSeq) serine\/threonine-protein kinase TBK1 isoform X1 [K05410; EC 2.7.11.10]
pink1 (115546770): (RefSeq) serine\/threonine-protein kinase PINK1, mitochondrial [K05688; EC 2.7.11.1]
src (115552668): proto-oncogene tyrosine-protein kinase Src isoform X1 [K05704; EC 2.7.10.2]
src (115556811): (RefSeq) proto-oncogene tyrosine-protein kinase Src isoform X1 [K05704; EC 2.7.10.2]
mfn2 (115543259): (RefSeq) mitofusin-2 [K06030; EC 3.6.5.-]
zgc:55558 (115529769): GTPase HRas-like [K07827]
kras (115551446): (RefSeq) GTPase KRas isoform X1 [K07827]
rras2 (115558340): Ras-related protein R-Ras2 [K07830]
rras (115558362): Ras-related protein R-Ras2 [K07830]
mras (115533057): Ras-related protein M-Ras [K07831]
rhot1a (115532351): mitochondrial Rho GTPase 1 [K07870; EC 3.6.5.-]
rhot1b (115540645): mitochondrial Rho GTPase 1 [K07870; EC 3.6.5.-]
rhot2 (115531139): mitochondrial Rho GTPase 2 [K07871; EC 3.6.5.-]
115535339: ras-related protein Rab-5A [K07887]
rab5ab (115553903): LOW QUALITY PROTEIN: ras-related protein Rab-5A-like [K07887]
rab5b (115532770): ras-related protein Rab-5B-like [K07888]
115531050: ras-related protein Rab-5C-like [K07889]
rab5c (115532521): (RefSeq) ras-related protein Rab-5C [K07889]
115556538: ras-related protein rab7 [K07897; EC 3.6.5.2]
si:dkey-13a21.4 (115556786): ras-related protein rab7-like [K07897; EC 3.6.5.2]
115557352: ras-related protein rab7-like [K07897; EC 3.6.5.2]
epas1a (115531593): hypoxia-inducible factor 1 alpha [K08268]
hif1aa (115543958): hypoxia-inducible factor 1 alpha [K08268]
hif1al (115560760): hypoxia-inducible factor 1 alpha [K08268]
becn1 (115530631): (RefSeq) beclin-1 [K08334]
gabarapb (115529519): (RefSeq) gamma-aminobutyric acid receptor-associated protein [K08341]
gabarapl2 (115550888): (RefSeq) gamma-aminobutyric acid receptor-associated protein-like 2 [K08341]
zgc:92606 (115554263): gamma-aminobutyric acid receptor-associated protein-like 1 [K08341]
115558968: gamma-aminobutyric acid receptor-associated protein-like 2 [K08341]
ubb (115546963): ubiquitin B/C [K08770]
eif2ak3 (115543463): eukaryotic translation initiation factor 2-alpha kinase 3 [K08860; EC 2.7.11.1]
foxo3b (115534093): forkhead box protein O3 [K09408]
foxo3a (115543814): forkhead box protein O3 [K09408]
fkbp16 (115550584): peptidyl-prolyl cis-trans isomerase FKBP8-like [K09574; EC 5.2.1.8]
fkbp8 (115555979): (RefSeq) peptidyl-prolyl cis-trans isomerase FKBP8 [K09574; EC 5.2.1.8]
map1lc3c (115540097): (RefSeq) microtubule-associated proteins 1A\/1B light chain 3C [K10435]
map1lc3b (115550298): microtubule-associated proteins 1A\/1B light chain 3B [K10435]
map1lc3cl (115551852): microtubule-associated proteins 1A\/1B light chain 3C-like [K10435]
map1lc3a (115556590): (RefSeq) microtubule-associated proteins 1A\/1B light chain 3A [K10435]
huwe1 (115543783): E3 ubiquitin-protein ligase HUWE1 [K10592; EC 2.3.2.26]
amfr (115558371): E3 ubiquitin-protein ligase AMFR [K10636; EC 2.3.2.36]
si:dkey-71l1.1 (115547861): mitochondrial import receptor subunit TOM40B-like [K11518]
usp8 (115558379): (RefSeq) ubiquitin carboxyl-terminal hydrolase 8 [K11839; EC 3.4.19.12]
usp30 (115557303): (RefSeq) ubiquitin carboxyl-terminal hydrolase 30 isoform X1 [K11851; EC 3.4.19.12]
arih1 (115550803): ariadne-1 [K11968; EC 2.3.2.31]
nlrx1 (115561142): NLR family member X1 [K12653]
vcp (115554164): (RefSeq) transitional endoplasmic reticulum ATPase isoform X1 [K13525]
sqstm1 (115552077): (RefSeq) sequestosome-1 [K14381]
zgc:73226 (115542500): BCL2\/adenovirus E1B 19 kDa protein-interacting protein 3-like [K15464]
bnip4 (115559825): (RefSeq) BCL2\/adenovirus E1B 19 kDa protein-interacting protein 3 [K15464]
bnip3lb (115531979): BCL2\/adenovirus E1B 19 kDa protein-interacting protein 3-like [K15465]
bnip3la (115553362): BCL2\/adenovirus E1B 19 kDa protein-interacting protein 3-like isoform X1 [K15465]
pgam5 (115545289): serine/threonine-protein phosphatase PGAM5 [K15637; EC 3.1.3.16]
phb2a (115549058): prohibitin 2 [K17081]
e2f1 (115551041): transcription factor E2F1 [K17454]
tomm70 (115555725): mitochondrial import receptor subunit TOM70 [K17768]
tomm20b (115540090): mitochondrial import receptor subunit TOM20 [K17770]
tomm7 (115535987): (RefSeq) mitochondrial import receptor subunit TOM7 homolog [K17771]
mtx3 (115545822): metaxin [K17776]
115545918: metaxin [K17776]
mtx2 (115560004): metaxin [K17776]
atg9a (115543883): (RefSeq) autophagy-related protein 9A [K17907]
atg9b (115548265): autophagy-related protein 9A-like [K17907]
ambra1b (115550685): (RefSeq) activating molecule in BECN1-regulated autophagy protein 1 [K17985]
115532853: FUN14 domain-containing protein 1-like [K17986]
fundc1 (115542236): (RefSeq) FUN14 domain-containing protein 1 isoform X1 [K17986]
115530765: next to BRCA1 gene 1 protein-like isoform X1 [K17987]
nbr1b (115531074): next to BRCA1 gene 1 protein-like isoform X1 [K17987]
tbc1d17 (115556587): (RefSeq) TBC1 domain family member 17 isoform X1 [K19945]
optn (115532207): (RefSeq) optineurin isoform X1 [K19946]
115538911: rab5 GDP\/GTP exchange factor-like [K20131]
rabgef1 (115547317): (RefSeq) rab5 GDP\/GTP exchange factor isoform X1 [K20131]
115548471: rab5 GDP\/GTP exchange factor-like isoform X1 [K20131]
rabgef1l (115560684): rab5 GDP\/GTP exchange factor-like [K20131]
tbc1d15 (115550684): (RefSeq) TBC1 domain family member 15 isoform X1 [K20168]
si:dkey-238d18.4 (115553267): TBC1 domain family member 15-like isoform X1 [K20168]
mon1a (115557672): LOW QUALITY PROTEIN: protein SAND-like [K20195]
mon1bb (115557825): vacuolar fusion protein MON1 homolog B-like [K20195]
usp15 (115532121): (RefSeq) ubiquitin carboxyl-terminal hydrolase 15 isoform X1 [K21343; EC 3.4.19.12]
tax1bp1a (115535701): tax1-binding protein 1 homolog A-like isoform X1 [K21347]
tax1bp1b (115553344): (RefSeq) tax1-binding protein 1 [K21347]
calcoco2 (115531015): (RefSeq) calcium-binding and coiled-coil domain-containing protein 2 isoform X1 [K21348]
115548978: mitofusin 1 [K21356; EC 3.6.5.-]
mfn1b (115555908): mitofusin 1 [K21356; EC 3.6.5.-]
ulk1b (115541864): serine\/threonine-protein kinase ULK1-like isoform X1 [K21357; EC 2.7.11.1]
ulk1a (115545055): serine\/threonine-protein kinase ULK1-like isoform X1 [K21357; EC 2.7.11.1]
ccz1 (115531336): (RefSeq) vacuolar fusion protein CCZ1 homolog [K27045]

The pathway described above: Mitophagy - animal - Gadus morhua (Atlantic cod)
KEGG pathway gmh04137
Class: Cellular Processes > Transport and catabolism

Mitochondria act as the energy powerhouse of the cell, and are essential for eukaryotic cells to grow and function normally. However, deleterious byproducts of oxidative phosphorylation process called reactive oxidative species (ROS) lead to mitochondrial dysfunction. If the damage is too excessive to be repaired, such mitochondria are selectively recognized and targeted for degradation by a specific mode of autophagy, termed mitophagy. The loss of the mitochondrial membrane potential can induce mitophagy, involving the kinase PINK1 and the E3 ligase Parkin. PINK1 serves as the sensor for the mitochondrial depolarization and recruits Parkin, followed by ubiquitin-dependent recruitment of mitophagy receptors. There are also several PINK1/Parkin-independent mitophagy pathways, in which a group of LIR-containing receptors are required in response to different stimuli. Mitophagy contributes to the maintenance of a healthy mitochondrial network and the prevention of programmed cell death.
